Pyridoxal 5'-phosphate biosynthesis

Organism: Camelina sativa
Source: Plant Reactome R-CST-1119594; GO: pyridoxal 5'-phosphate biosynthetic process (GO:0042823)

Inferred computationally, by protein orthology, from the curated rice pathway; names of forms and residue numbers follow that pathway's proteins.

Part of: Cofactor biosyntheses

Steps (the source gives no order):

Step 1. 1-deoxy-D-xylulose-5-phosphate synthase
Reaction: D-glyceraldehyde-3-phosphate + PYR → 1-deoxy-D-xylulose 5-phosphate + CO2
Compartment: cytosol
Catalysed by: 1-deoxy-D-xylulose-5-phosphate synthase, 1-deoxy-D-xylulose-5-phosphate synthase activity (EC 2.2.1.7)
Where:
  D-glyceraldehyde-3-phosphate = glyceraldehyde 3-phosphate
  PYR = pyruvate
  1-deoxy-D-xylulose-5-phosphate synthase = any of Homologues of transketolase (LOC_OS05G33840.1), Homologues of transketolase (LOC_OS06G05100.1)
  Homologues of transketolase (LOC_OS05G33840.1) = any of Csa15g031920, LOC104723599, LOC104718467, Csa01g024610, LOC104718847, Csa19g029580
  Homologues of transketolase (LOC_OS06G05100.1) = any of Csa08g002500, LOC104735152, LOC104769361
Leads on, in another pathway, to: 2-C-methyl-D-erythritol-4-phosphate+NADP+->1-deoxy-D-xylulose 5-phosphate+NADPH (in Methylerythritol phosphate pathway)

Step 2. pyridoxal 5'-phosphate synthase
Reaction: PDXP + O2 → H2O2 + PXLP
Compartment: cytosol
Catalysed by: pyridoxal 5'-phosphate synthase, pyridoxamine phosphate oxidase activity (EC 1.4.3.5)
Where:
  PDXP = pyridoxine 5'-phosphate
  PXLP = pyridoxal 5'-phosphate(2-)
  pyridoxal 5'-phosphate synthase = any of Homologues of pyridoxamine 5'-phosphate oxidase family protein (LOC_OS03G02450.1), Homologues of pyridoxamine 5'-phosphate oxidase family protein (LOC_OS02G05500.1), Homologues of pyridoxamine 5'-phosphate oxidase family protein (LOC_OS10G23120.1)
  Homologues of pyridoxamine 5'-phosphate oxidase family protein (LOC_OS03G02450.1) = any of LOC104784650, LOC104783240, LOC104793636
  Homologues of pyridoxamine 5'-phosphate oxidase family protein (LOC_OS02G05500.1) = any of LOC104746532, LOC104766000, LOC104758467, LOC104786100, LOC104742670, LOC104778065
  Homologues of pyridoxamine 5'-phosphate oxidase family protein (LOC_OS10G23120.1) = any of LOC104760987, LOC104725505, LOC104724557

Members (21): Csa01g024610, Csa08g002500, Csa15g031920, Csa19g029580, LOC104718467, LOC104718847, LOC104723599, LOC104724557, LOC104725505, LOC104735152, LOC104742670, LOC104746532, LOC104758467, LOC104760987, LOC104766000, LOC104769361, LOC104778065, LOC104783240, LOC104784650, LOC104786100, LOC104793636